# Cobalamin transport and metabolism - Dyella telluris
KEGG pathway dtl04980
Organism: Dyella telluris (Prokaryotes > Bacteria > other Gammaproteobacteria > Dyella)
Derived from the reference map by orthology, which does not show that the pathway is active here.
Class: Organismal Systems > Digestive system

[Interactions and regulation (reference wiring, genes placed by orthology)]
H8F01_13220 [MMAB] activates Cob(II)alamin by binding.

[Genes]
H8F01_13220: cob(I)yrinic acid a,c-diamide adenosyltransferase [K00798; EC 2.5.1.17]
metH (H8F01_16845): methionine synthase [K00548; EC 2.1.1.13]
H8F01_16850: homocysteine S-methyltransferase family protein [K00548; EC 2.1.1.13]
